L-lysine biosynthesis via DAP pathway in Gemmata obscuriglobus

Class: Amino-acid biosynthesis. Proteins placed by automatic annotation (unreviewed entries).

Sub-pathway: (S)-tetrahydrodipicolinate from L-aspartate
Step 1 of 4: aspartate kinase (EC 2.7.2.4). Genes: C1280_12920 (A0A2Z3GYS7)
  L-aspartate + ATP = 4-phospho-L-aspartate + ADP [RHEA:23776]
Step 2 of 4: aspartate-semialdehyde dehydrogenase (EC 1.2.1.11). Genes: asd (C1280_00910, A0A2Z3GUJ5)
  L-aspartate 4-semialdehyde + phosphate + NADP(+) = 4-phospho-L-aspartate + NADPH + H(+) [RHEA:24284]
Step 3 of 4: 4-hydroxy-tetrahydrodipicolinate synthase (EC 4.3.3.7). Genes: dapA (C1280_06995, A0A2Z3GR25), dapA (C1280_15590, A0A2Z3HBD7)
  L-aspartate 4-semialdehyde + pyruvate = (2S,4S)-4-hydroxy-2,3,4,5-tetrahydrodipicolinate + H2O + H(+) [RHEA:34171]
Step 4 of 4: 4-hydroxy-tetrahydrodipicolinate reductase (EC 1.17.1.8). Genes: dapB (C1280_11000, A0A2Z3H8V3)
  (S)-2,3,4,5-tetrahydrodipicolinate + NAD(+) + H2O = (2S,4S)-4-hydroxy-2,3,4,5-tetrahydrodipicolinate + NADH + H(+) [RHEA:35323]
  (S)-2,3,4,5-tetrahydrodipicolinate + NADP(+) + H2O = (2S,4S)-4-hydroxy-2,3,4,5-tetrahydrodipicolinate + NADPH + H(+) [RHEA:35331]

Sub-pathway: DL-2,6-diaminopimelate from LL-2,6-diaminopimelate
Step 1 of 1: diaminopimelate epimerase (EC 5.1.1.7). Genes: dapF (C1280_23680, A0A2Z3H5V8)
  (2S,6S)-2,6-diaminopimelate = meso-2,6-diaminopimelate [RHEA:15393]

Sub-pathway: L-lysine from DL-2,6-diaminopimelate
Step 1 of 1: diaminopimelate decarboxylase (EC 4.1.1.20). Genes: lysA (C1280_11055, A0A2Z3GXY3)
  meso-2,6-diaminopimelate + H(+) = L-lysine + CO2 [RHEA:15101]
